Tetrahydrofolate biosynthesis in Thermohalobacter berrensis

Class: Cofactor biosynthesis. Proteins placed by automatic annotation (unreviewed entries).

Sub-pathway: 2-amino-4-hydroxy-6-hydroxymethyl-7,8-dihydropteridine diphosphate from 7,8-dihydroneopterin triphosphate
Step 3 of 4: dihydroneopterin aldolase (EC 4.1.2.25). Genes: BET03_10165 (A0A419T682)
  7,8-dihydroneopterin = 6-hydroxymethyl-7,8-dihydropterin + glycolaldehyde [RHEA:10540]
Step 4 of 4: 2-amino-4-hydroxy-6-hydroxymethyldihydropteridine diphosphokinase (EC 2.7.6.3). Genes: BET03_10170 (A0A419T6A8)
  6-hydroxymethyl-7,8-dihydropterin + ATP = (7,8-dihydropterin-6-yl)methyl diphosphate + AMP + H(+) [RHEA:11412]

Sub-pathway: 7,8-dihydrofolate from 2-amino-4-hydroxy-6-hydroxymethyl-7,8-dihydropteridine diphosphate and 4-aminobenzoate
Step 1 of 2: dihydropteroate synthase (EC 2.5.1.15). Genes: BET03_10160 (A0A419T601)
  (7,8-dihydropterin-6-yl)methyl diphosphate + 4-aminobenzoate = 7,8-dihydropteroate + diphosphate [RHEA:19949]
